Coenzyme A biosynthesis in Salmonella enterica subsp. arizonae

Class: Cofactor biosynthesis. Proteins placed by automatic annotation (unreviewed entries).

Sub-pathway: CoA from (R)-pantothenate
Step 1 of 5: pantothenate kinase (EC 2.7.1.33). Genes: coaA (NCTC7307_05363, A0A2X4TYV6)
  (R)-pantothenate + ATP = (R)-4'-phosphopantothenate + ADP + H(+) [RHEA:16373]
Step 3 of 5: phosphopantothenoylcysteine decarboxylase (EC 4.1.1.36); phosphopantothenate--cysteine ligase (CTP) (EC 6.3.2.5). Genes: SBOV38231 (NCTC7307_00110, A0A2X4TGY9)
  N-[(R)-4-phosphopantothenoyl]-L-cysteine + H(+) = (R)-4'-phosphopantetheine + CO2 [RHEA:16793]
  (R)-4'-phosphopantothenate + L-cysteine + CTP = N-[(R)-4-phosphopantothenoyl]-L-cysteine + CMP + diphosphate + H(+) [RHEA:19397]
Step 4 of 5: pantetheine-phosphate adenylyltransferase (EC 2.7.7.3). Genes: coaD (NCTC7307_00115, A0A2X4VXM8)
  (R)-4'-phosphopantetheine + ATP + H(+) = 3'-dephospho-CoA + diphosphate [RHEA:19801]
Step 5 of 5: dephospho-CoA kinase (EC 2.7.1.24). Genes: coaE (NCTC7307_04640, A0A2X4TJZ9)
  3'-dephospho-CoA + ATP = ADP + CoA + H(+) [RHEA:18245]
